Inositol phosphate metabolism - Nymphalis io (European peacock)
KEGG pathway niq00562
Organism: Nymphalis io (European peacock) (Eukaryotes > Animals > Insects > Lepidoptera)
Projected from a reference pathway through KEGG orthologs, so not all of it need apply to this organism.
Only part of this genome's gene assignments is listed here.
Class: Metabolism > Carbohydrate metabolism

Inositol phosphate metabolism, PI=> PIP2 => Ins(1,4,5)P3 => Ins(1,3,4,5)P4 (module M00130, complete in this genome):
1) 1-Phosphatidyl-D-myo-inositol => 1-Phosphatidyl-1D-myo-inositol 4-phosphate. ATP + 1-Phosphatidyl-D-myo-inositol <=> ADP + 1-Phosphatidyl-1D-myo-inositol 4-phosphate (R03361, EC 2.7.1.67). Catalysed by phosphatidylinositol 4-kinase A: Pi4KIIIalpha (126775412); phosphatidylinositol 4-kinase type 2: Pi4KIIalpha (126776296); phosphatidylinositol 4-kinase B: fwd (126768893).
2) 1-Phosphatidyl-1D-myo-inositol 4-phosphate => 1-Phosphatidyl-D-myo-inositol 4,5-bisphosphate. ATP + 1-Phosphatidyl-1D-myo-inositol 4-phosphate <=> ADP + 1-Phosphatidyl-D-myo-inositol 4,5-bisphosphate (R03469, EC 2.7.1.68). Catalysed by 1-phosphatidylinositol-4-phosphate 5-kinase: PIP5K59B (126779056).
3) 1-Phosphatidyl-D-myo-inositol 4,5-bisphosphate => D-myo-Inositol 1,4,5-trisphosphate. 1-Phosphatidyl-D-myo-inositol 4,5-bisphosphate + H2O <=> D-myo-Inositol 1,4,5-trisphosphate + 1,2-Diacyl-sn-glycerol (R03435, EC 3.1.4.11). Catalysed by phosphatidylinositol phospholipase C, gamma-1: sl (126780358); phosphatidylinositol phospholipase C, beta: norpA (126769442), Plc21C (126771233); phosphatidylinositol phospholipase C, epsilon: 126779437.
4) D-myo-Inositol 1,4,5-trisphosphate => 1D-myo-Inositol 1,3,4,5-tetrakisphosphate. ATP + D-myo-Inositol 1,4,5-trisphosphate <=> ADP + 1D-myo-Inositol 1,3,4,5-tetrakisphosphate (R03433, EC 2.7.1.127). Catalysed by 1D-myo-inositol-triphosphate 3-kinase: IP3K2 (126769470), IP3K1 (126770304).

Inositol phosphate metabolism, Ins(1,3,4,5)P4 => Ins(1,3,4)P3 => myo-inositol (module M00131, complete in this genome):
1) 1D-myo-Inositol 1,3,4,5-tetrakisphosphate => 1D-myo-Inositol 1,3,4-trisphosphate. 1D-myo-Inositol 1,3,4,5-tetrakisphosphate + H2O <=> 1D-myo-Inositol 1,3,4-trisphosphate + Orthophosphate (R03430, EC 3.1.3.56). Catalysed by inositol polyphosphate 5-phosphatase INPP5A: 5PtaseI (126778108); inositol polyphosphate 5-phosphatase INPP5J/K: 126773798.
2) 1D-myo-Inositol 1,3,4-trisphosphate => D-myo-Inositol 3,4-bisphosphate. 1D-myo-Inositol 1,3,4-trisphosphate + H2O <=> D-myo-Inositol 3,4-bisphosphate + Orthophosphate (R03427, EC 3.1.3.57). Catalysed by inositol polyphosphate 1-phosphatase: Ipp (126768989).
3) D-myo-Inositol 3,4-bisphosphate => 1D-myo-Inositol 3-phosphate. D-myo-Inositol 3,4-bisphosphate + H2O <=> 1D-myo-Inositol 3-phosphate + Orthophosphate (R04372, EC 3.1.3.66). Catalysed by inositol polyphosphate-4-phosphatase: 126780385.
4) 1D-myo-Inositol 3-phosphate => myo-Inositol. 1D-myo-Inositol 3-phosphate + H2O <=> myo-Inositol + Orthophosphate (R01187, EC 3.1.3.25). Catalysed by myo-inositol-1(or 4)-monophosphatase: 126770960.

Inositol phosphate metabolism, Ins(1,3,4)P3 => phytate (module M00132, complete in this genome):
1) 1D-myo-Inositol 1,3,4-trisphosphate => 1D-myo-Inositol 1,3,4,6-tetrakisphosphate. ATP + 1D-myo-Inositol 1,3,4-trisphosphate <=> ADP + 1D-myo-Inositol 1,3,4,6-tetrakisphosphate (R03429, EC 2.7.1.159). Catalysed by inositol-1,3,4-trisphosphate 5/6-kinase / inositol-tetrakisphosphate 1-kinase: 126769348.
2) 1D-myo-Inositol 1,3,4,6-tetrakisphosphate => 1D-myo-Inositol 1,3,4,5,6-pentakisphosphate. ATP + 1D-myo-Inositol 1,3,4,6-tetrakisphosphate <=> ADP + 1D-myo-Inositol 1,3,4,5,6-pentakisphosphate (R03478, EC 2.7.1.140). Catalysed by inositol-polyphosphate multikinase: Ipk2 (126771621).
3) 1D-myo-Inositol 1,3,4,5,6-pentakisphosphate => Phytic acid. Phytic acid + ADP <=> 1D-myo-Inositol 1,3,4,5,6-pentakisphosphate + ATP (R05202, EC 2.7.1.158). Catalysed by inositol-pentakisphosphate 2-kinase: Vps25 (126771295).

Further reactions:
- 1-Phosphatidyl-D-myo-inositol => Inositol 1-phosphate. 1-Phosphatidyl-D-myo-inositol + H2O <=> Inositol 1-phosphate + 1,2-Diacyl-sn-glycerol (R03332, EC 3.1.4.11). Catalysed by phosphatidylinositol phospholipase C, gamma-1: sl; phosphatidylinositol phospholipase C, beta: norpA, Plc21C; phosphatidylinositol phospholipase C, epsilon: 126779437.
- Inositol 1-phosphate => myo-Inositol. Inositol 1-phosphate + H2O <=> myo-Inositol + Orthophosphate (R01185, EC 3.1.3.25). Catalysed by myo-inositol-1(or 4)-monophosphatase: 126770960.
- 3-Oxopropanoate => Acetyl-CoA. 3-Oxopropanoate + CoA + NAD+ <=> Acetyl-CoA + CO2 + NADH + H+ (R00705, EC 1.2.1.18, 1.2.1.27). Catalysed by malonate-semialdehyde dehydrogenase (acetylating) / methylmalonate-semialdehyde dehydrogenase: 126769672.
- 3-Oxopropanoate => Acetyl-CoA. 3-Oxopropanoate + CoA + NADP+ <=> Acetyl-CoA + CO2 + NADPH + H+ (R00706, EC 1.2.1.18). Catalysed by malonate-semialdehyde dehydrogenase (acetylating) / methylmalonate-semialdehyde dehydrogenase: 126769672.
- Glycerone phosphate => D-Glyceraldehyde 3-phosphate. D-Glyceraldehyde 3-phosphate <=> Glycerone phosphate (R01015, EC 5.3.1.1). Catalysed by triosephosphate isomerase (TIM): Tpi (126780526).
- myo-Inositol => D-Glucuronate. myo-Inositol + Oxygen <=> D-Glucuronate + H2O (R01184, EC 1.13.99.1). Catalysed by inositol oxygenase: 126775468, 126775469.
- myo-Inositol => 1-Phosphatidyl-D-myo-inositol. CDP-diacylglycerol + myo-Inositol <=> CMP + 1-Phosphatidyl-D-myo-inositol (R01802, EC 2.7.8.11). Catalysed by CDP-diacylglycerol--inositol 3-phosphatidyltransferase: Pis (126775329).
- 1-Phosphatidyl-D-myo-inositol => 1-Phosphatidyl-1D-myo-inositol 3-phosphate. ATP + 1-Phosphatidyl-D-myo-inositol <=> ADP + 1-Phosphatidyl-1D-myo-inositol 3-phosphate (R03362, EC 2.7.1.137, 2.7.1.154). Catalysed by phosphatidylinositol 3-kinase: Pi3K59F (126773204); phosphatidylinositol-4-phosphate 3-kinase: Pi3K68D (126781817).
- 1-Phosphatidyl-1D-myo-inositol 3-phosphate => 1-Phosphatidyl-D-myo-inositol. 1-Phosphatidyl-1D-myo-inositol 3-phosphate + H2O <=> 1-Phosphatidyl-D-myo-inositol + Orthophosphate (R03363, EC 3.1.3.67). Catalysed by phosphatidylinositol-3,4,5-trisphosphate 3-phosphatase and dual-specificity protein phosphatase PTEN: Pten (126771751).
- Phosphatidylinositol-3,4,5-trisphosphate => 1-Phosphatidyl-D-myo-inositol 4,5-bisphosphate. Phosphatidylinositol-3,4,5-trisphosphate + H2O <=> 1-Phosphatidyl-D-myo-inositol 4,5-bisphosphate + Orthophosphate (R04513, EC 3.1.3.67). Catalysed by phosphatidylinositol-3,4,5-trisphosphate 3-phosphatase and dual-specificity protein phosphatase PTEN: Pten.
- 1-Phosphatidyl-D-myo-inositol 4,5-bisphosphate => 1-Phosphatidyl-1D-myo-inositol 4-phosphate. 1-Phosphatidyl-D-myo-inositol 4,5-bisphosphate + H2O <=> 1-Phosphatidyl-1D-myo-inositol 4-phosphate + Orthophosphate (R04404, EC 3.1.3.36). Catalysed by inositol polyphosphate 5-phosphatase INPP5B/F: Ocrl (126780988); inositol polyphosphate 5-phosphatase INPP5E: INPP5E (126770775); synaptojanin: Synj (126771008).
- 1-Phosphatidyl-1D-myo-inositol 4-phosphate => 1-Phosphatidyl-1D-myo-inositol 3,4-bisphosphate. ATP + 1-Phosphatidyl-1D-myo-inositol 4-phosphate <=> ADP + 1-Phosphatidyl-1D-myo-inositol 3,4-bisphosphate (R05795, EC 2.7.1.154). Catalysed by phosphatidylinositol-4-phosphate 3-kinase: Pi3K68D.
- 1-Phosphatidyl-1D-myo-inositol 3,4-bisphosphate => 1-Phosphatidyl-1D-myo-inositol 3-phosphate. 1-Phosphatidyl-1D-myo-inositol 3,4-bisphosphate + H2O <=> 1-Phosphatidyl-1D-myo-inositol 3-phosphate + Orthophosphate (R07299, EC 3.1.3.66). Catalysed by inositol polyphosphate-4-phosphatase: 126780385.
- 1-Phosphatidyl-1D-myo-inositol 3,5-bisphosphate => 1-Phosphatidyl-1D-myo-inositol 5-phosphate. 1-Phosphatidyl-1D-myo-inositol 3,5-bisphosphate + H2O <=> 1-Phosphatidyl-1D-myo-inositol 5-phosphate + Orthophosphate (R10928, EC 3.1.3.95). Catalysed by myotubularin-related protein 1/2: mtm (126779482); myotubularin-related protein 3/4: 126775517; myotubularin-related protein 6/7/8: Mtmr6 (126776783).
- 1-Phosphatidyl-1D-myo-inositol 5-phosphate => 1-Phosphatidyl-D-myo-inositol 4,5-bisphosphate. ATP + 1-Phosphatidyl-1D-myo-inositol 5-phosphate <=> ADP + 1-Phosphatidyl-D-myo-inositol 4,5-bisphosphate (R05803, EC 2.7.1.149). Catalysed by 1-phosphatidylinositol-5-phosphate 4-kinase: PIP4K (126773246).
- 1-Phosphatidyl-D-myo-inositol 4,5-bisphosphate => Phosphatidylinositol-3,4,5-trisphosphate. ATP + 1-Phosphatidyl-D-myo-inositol 4,5-bisphosphate <=> ADP + Phosphatidylinositol-3,4,5-trisphosphate (R04545, EC 2.7.1.153). Catalysed by phosphatidylinositol-4,5-bisphosphate 3-kinase catalytic subunit alpha/beta/delta: Pi3K92E (126769953).
- Phosphatidylinositol-3,4,5-trisphosphate => 1-Phosphatidyl-1D-myo-inositol 3,4-bisphosphate. Phosphatidylinositol-3,4,5-trisphosphate + H2O <=> 1-Phosphatidyl-1D-myo-inositol 3,4-bisphosphate + Orthophosphate (R09827, EC 3.1.3.36). Catalysed by inositol polyphosphate 5-phosphatase INPP5B/F: Ocrl; inositol polyphosphate 5-phosphatase INPP5E: INPP5E; synaptojanin: Synj.
- 1-Phosphatidyl-1D-myo-inositol 3,5-bisphosphate => 1-Phosphatidyl-1D-myo-inositol 3-phosphate. 1-Phosphatidyl-1D-myo-inositol 3,5-bisphosphate + H2O <=> 1-Phosphatidyl-1D-myo-inositol 3-phosphate + Orthophosphate (R12124, EC 3.1.3.-). Catalysed by phosphatidylinositol 3,5-bisphosphate 5-phosphatase: FIG4 (126771010).
- 1-Phosphatidyl-1D-myo-inositol 4-phosphate => 1-Phosphatidyl-D-myo-inositol. 1-Phosphatidyl-1D-myo-inositol 4-phosphate + H2O <=> 1-Phosphatidyl-D-myo-inositol + Orthophosphate (R11680, EC 3.1.3.-). Catalysed by phosphatidylinositol 4-phosphatase: Sac1 (126777050); phosphatidylinositol 4-phosphatase: sp3 (126778082).
- D-myo-Inositol 1,4,5-trisphosphate => 1D-myo-Inositol 1,4-bisphosphate. D-myo-Inositol 1,4,5-trisphosphate + H2O <=> 1D-myo-Inositol 1,4-bisphosphate + Orthophosphate (R03394, EC 3.1.3.56). Catalysed by inositol polyphosphate 5-phosphatase INPP5A: 5PtaseI; inositol polyphosphate 5-phosphatase INPP5J/K: 126773798.
- 1D-myo-Inositol 1,4-bisphosphate => myo-Inositol 4-phosphate. 1D-myo-Inositol 1,4-bisphosphate + H2O <=> myo-Inositol 4-phosphate + Orthophosphate (R03393, EC 3.1.3.57). Catalysed by inositol polyphosphate 1-phosphatase: Ipp.
- myo-Inositol 4-phosphate => myo-Inositol. myo-Inositol 4-phosphate + H2O <=> myo-Inositol + Orthophosphate (R01186, EC 3.1.3.25). Catalysed by myo-inositol-1(or 4)-monophosphatase: 126770960.
- D-myo-Inositol 1,4,5-trisphosphate => 1D-myo-Inositol 1,4,5,6-tetrakisphosphate. ATP + D-myo-Inositol 1,4,5-trisphosphate <=> ADP + 1D-myo-Inositol 1,4,5,6-tetrakisphosphate (R05800, EC 2.7.1.151). Catalysed by inositol-polyphosphate multikinase: Ipk2.
- 1D-myo-Inositol 1,4,5,6-tetrakisphosphate => 1D-myo-Inositol 1,3,4,5,6-pentakisphosphate. ATP + 1D-myo-Inositol 1,4,5,6-tetrakisphosphate <=> ADP + 1D-myo-Inositol 1,3,4,5,6-pentakisphosphate (R05801, EC 2.7.1.151). Catalysed by inositol-polyphosphate multikinase: Ipk2.
- 1D-myo-Inositol 1,3,4,5-tetrakisphosphate => D-myo-Inositol 1,4,5-trisphosphate. 1D-myo-Inositol 1,3,4,5-tetrakisphosphate + H2O <=> D-myo-Inositol 1,4,5-trisphosphate + Orthophosphate (R03434, EC 3.1.3.62). Catalysed by multiple inositol-polyphosphate phosphatase / 2,3-bisphosphoglycerate 3-phosphatase: 126768386, 126770303, 126773816.
- 1D-myo-Inositol 1,3,4-trisphosphate => 1D-myo-Inositol 1,3,4,5-tetrakisphosphate. ATP + 1D-myo-Inositol 1,3,4-trisphosphate <=> ADP + 1D-myo-Inositol 1,3,4,5-tetrakisphosphate (R03428, EC 2.7.1.159). Catalysed by inositol-1,3,4-trisphosphate 5/6-kinase / inositol-tetrakisphosphate 1-kinase: 126769348.
- Phytic acid => 1-Diphosinositol pentakisphosphate. ATP + Phytic acid <=> ADP + 1-Diphosinositol pentakisphosphate (R05799, EC 2.7.4.24). Catalysed by inositol-hexakisphosphate/diphosphoinositol-pentakisphosphate 1-kinase: l(1)G0196 (126770135).
- 1-Diphosinositol pentakisphosphate => 1D-myo-Inositol 1,5-bis(diphosphate) 2,3,4,6-tetrakisphosphate. ATP + 1-Diphosinositol pentakisphosphate <=> ADP + 1D-myo-Inositol 1,5-bis(diphosphate) 2,3,4,6-tetrakisphosphate (R10548, EC 2.7.4.21). Catalysed by inositol-hexakisphosphate 5-kinase: Ip6k (126773641).
- Phytic acid => 5-PP-InsP5. ATP + Phytic acid <=> ADP + 5-PP-InsP5 (R09087, EC 2.7.4.21). Catalysed by inositol-hexakisphosphate 5-kinase: Ip6k.
- 5-PP-InsP5 => 1D-myo-Inositol 1,5-bis(diphosphate) 2,3,4,6-tetrakisphosphate. ATP + 5-PP-InsP5 <=> ADP + 1D-myo-Inositol 1,5-bis(diphosphate) 2,3,4,6-tetrakisphosphate (R08964, EC 2.7.4.24). Catalysed by inositol-hexakisphosphate/diphosphoinositol-pentakisphosphate 1-kinase: l(1)G0196.
- 1D-myo-Inositol 3,4,5,6-tetrakisphosphate <=> 1D-myo-Inositol 1,3,4,5,6-pentakisphosphate. ATP + 1D-myo-Inositol 3,4,5,6-tetrakisphosphate <=> ADP + 1D-myo-Inositol 1,3,4,5,6-pentakisphosphate (R03479, EC 2.7.1.134). Catalysed by inositol-1,3,4-trisphosphate 5/6-kinase / inositol-tetrakisphosphate 1-kinase: 126769348.
- D-Glucose 6-phosphate <=> 1D-myo-Inositol 3-phosphate (R07324, EC 5.5.1.4). Catalysed by myo-inositol-1-phosphate synthase: Inos (126771606).

Modules complete in this genome:
- Inositol phosphate metabolism, PI=> PIP2 => Ins(1,4,5)P3 => Ins(1,3,4,5)P4 (M00130)
- Inositol phosphate metabolism, Ins(1,3,4,5)P4 => Ins(1,3,4)P3 => myo-inositol (M00131)
- Inositol phosphate metabolism, Ins(1,3,4)P3 => phytate (M00132)
